MapMan bin: Photosynthesis > calvin cycle > ribulose-1,5-bisphosphat carboxylase/oxygenase (RuBisCo) activity > RuBisCo assembly > auxiliary co-chaperone (CPN20)
Species: Lactuca sativa
Database: MapMan bin assignment (PLAZA 5.0)
Identifier: 1.2.1.2.2
Parent bin: Photosynthesis > calvin cycle > ribulose-1,5-bisphosphat carboxylase/oxygenase (RuBisCo) activity > RuBisCo assembly

Genes assigned to this bin (4):
- Lsat_1_v5_gn_4_37181
- Lsat_1_v5_gn_4_130381
- Lsat_1_v5_gn_2_39021
- Lsat_1_v5_gn_1_78401
